Glycine and Serine Metabolism in Arsenicibacter rosenii SM 1
Subsystem of EMBL GEMs Arsenicibacter rosenii SM 1, a genome-scale metabolic model of Arsenicibacter rosenii SM 1. It holds 8 reactions and 10 genes.
The model file names no subsystems; reactions are grouped by the subsystem or pathway that their identifiers have in BiGG, VMH, KEGG or MetaCyc, so a group may be only a fragment of its pathway.

reaction | equation | compartment | EC | gene rule | PMID
DSERDHr: D-serine dehydrogenase | NADP+ + D-Serine <-> 2-Aminomalonate semialdehyde + H+ + NADPH | cytosol | - | WP_071501752.1 | -
LSERDHr: L-serine dehydrogenase | NADP+ + L-Serine <-> 2-Aminomalonate semialdehyde + H+ + NADPH | cytosol | 1.1.1.276 | WP_071501752.1 or WP_071502989.1 | -
GHMT2r: Glycine hydroxymethyltransferase, reversible | L-Serine + 5,6,7,8-Tetrahydrofolate <-> Glycine + H2O + 5,10-Methylenetetrahydrofolate | cytosol | 2.1.2.1 | WP_071504716.1 | -
GLYAT: Glycine C-acetyltransferase | Acetyl-CoA + Glycine <-> L-2-Amino-3-oxobutanoate + CoA | cytosol | 2.3.1.37 | WP_071501883.1 or WP_071502862.1 | -
GLYCK2: Glycerate kinase | ATP + (R)-Glycerate -> D-Glycerate 2-phosphate + ADP + H+ | cytosol | 2.7.1.31 | WP_071501204.1 | -
PGCD: Phosphoglycerate dehydrogenase | 3-Phospho-D-glycerate + NAD+ -> 3-Phosphohydroxypyruvate + H+ + NADH | cytosol | 1.1.1.95 | WP_071502411.1 or WP_071503472.1 | -
PSERT: Phosphoserine transaminase | 3-Phosphohydroxypyruvate + L-Glutamate -> 2-Oxoglutarate + O-Phospho-L-serine | cytosol | 2.6.1.52 | WP_071503471.1 | -
SERD_L: L-serine deaminase | L-Serine -> Ammonium + Pyruvate | cytosol | 4.3.1.19 | WP_071501608.1 | -